Organism: Carica papaya
Source: MapMan bin assignment (PLAZA 5.0)

Genes assigned to this bin (1):
- Cpa.g.sc66.25

MapMan bin: Cell cycle organisation > mitosis and meiosis > meiotic recombination > meiotic crossover > FANCM-MHF DNA remodeling complex > DNA translocase component FANCM
Identifier: 13.3.5.5.4.1
Parent bin: Cell cycle organisation > mitosis and meiosis > meiotic recombination > meiotic crossover > FANCM-MHF DNA remodeling complex
